A KEGG organism pathway
Organism: Gemmobacter fulvus (Prokaryotes > Bacteria > Alphaproteobacteria > Gemmobacter)
Projected from a reference pathway through KEGG orthologs, so not all of it need apply to this organism.

Reactions:
- 1-Hydroxymethylnaphthalene => 1-Naphthaldehyde. 1-Hydroxymethylnaphthalene + NAD+ <=> 1-Naphthaldehyde + NADH + H+ (R06917, EC 1.1.1.1). Catalysed by S-(hydroxymethyl)glutathione dehydrogenase / alcohol dehydrogenase: KM031_07070, KM031_18910; alcohol dehydrogenase, propanol-preferring: KM031_18330.
- (2-Naphthyl)methanol => 2-Naphthaldehyde. (2-Naphthyl)methanol + NAD+ <=> 2-Naphthaldehyde + NADH + H+ (R06927, EC 1.1.1.1). Catalysed by S-(hydroxymethyl)glutathione dehydrogenase / alcohol dehydrogenase: KM031_07070, KM031_18910; alcohol dehydrogenase, propanol-preferring: KM031_18330.

The pathway described above: Naphthalene degradation - Gemmobacter fulvus
KEGG pathway gfu00626
Class: Metabolism > Xenobiotics biodegradation and metabolism
